A KEGG organism pathway
Organism: Endozoicomonas sp. SCSIO W0465 (Prokaryotes > Bacteria > other Gammaproteobacteria > Endozoicomonas)
Projected from a reference pathway through KEGG orthologs, so not all of it need apply to this organism.

[Reactions]
Geraniol => Geranial. Geraniol + NADP+ <=> Geranial + NADPH + H+ (R03581, EC 1.1.1.183). Catalysed by alcohol/geraniol dehydrogenase (NADP+): MJO57_22055.
3-Hydroxy-3-(4-methylpent-3-en-1-yl)glutaryl-CoA => 7-Methyl-3-oxo-6-octenoyl-CoA. 3-Hydroxy-3-(4-methylpent-3-en-1-yl)glutaryl-CoA <=> 7-Methyl-3-oxo-6-octenoyl-CoA + Acetate (R08090, EC 4.1.3.4). Catalysed by hydroxymethylglutaryl-CoA lyase: MJO57_21110.
7-Methyl-3-oxo-6-octenoyl-CoA => 5-Methylhex-4-enoyl-CoA. 7-Methyl-3-oxo-6-octenoyl-CoA + CoA <=> 5-Methylhex-4-enoyl-CoA + Acetyl-CoA (R08091, EC 2.3.1.16). Catalysed by acetyl-CoA acyltransferase: fadA (MJO57_14700), MJO57_21355.
(2E)-5-Methylhexa-2,4-dienoyl-CoA => 3-Hydroxy-5-methylhex-4-enoyl-CoA. (2E)-5-Methylhexa-2,4-dienoyl-CoA + H2O <=> 3-Hydroxy-5-methylhex-4-enoyl-CoA (R08093, EC 4.2.1.17). Catalysed by 3-hydroxyacyl-CoA dehydrogenase / enoyl-CoA hydratase / 3-hydroxybutyryl-CoA epimerase / enoyl-CoA isomerase: fadB (MJO57_14695).
3-Hydroxy-5-methylhex-4-enoyl-CoA => 5-Methyl-3-oxo-4-hexenoyl-CoA. 3-Hydroxy-5-methylhex-4-enoyl-CoA + NAD+ <=> 5-Methyl-3-oxo-4-hexenoyl-CoA + NADH + H+ (R08094, EC 1.1.1.35). Catalysed by 3-hydroxyacyl-CoA dehydrogenase / enoyl-CoA hydratase / 3-hydroxybutyryl-CoA epimerase / enoyl-CoA isomerase: fadB.
5-Methyl-3-oxo-4-hexenoyl-CoA => 3-Methylcrotonyl-CoA. 5-Methyl-3-oxo-4-hexenoyl-CoA + CoA <=> 3-Methylcrotonyl-CoA + Acetyl-CoA (R08095, EC 2.3.1.16). Catalysed by acetyl-CoA acyltransferase: fadA, MJO57_21355.
cis-2-Methyl-5-isopropylhexa-2,5-dienoyl-CoA => 3-Hydroxy-2,6-dimethyl-5-methylene-heptanoyl-CoA. cis-2-Methyl-5-isopropylhexa-2,5-dienoyl-CoA + H2O <=> 3-Hydroxy-2,6-dimethyl-5-methylene-heptanoyl-CoA (R06411, EC 4.2.1.17). Catalysed by 3-hydroxyacyl-CoA dehydrogenase / enoyl-CoA hydratase / 3-hydroxybutyryl-CoA epimerase / enoyl-CoA isomerase: fadB.
trans-2-Methyl-5-isopropylhexa-2,5-dienoyl-CoA => 3-Hydroxy-2,6-dimethyl-5-methylene-heptanoyl-CoA. trans-2-Methyl-5-isopropylhexa-2,5-dienoyl-CoA + H2O <=> 3-Hydroxy-2,6-dimethyl-5-methylene-heptanoyl-CoA (R06412, EC 4.2.1.17). Catalysed by 3-hydroxyacyl-CoA dehydrogenase / enoyl-CoA hydratase / 3-hydroxybutyryl-CoA epimerase / enoyl-CoA isomerase: fadB.
Nerol => cis-Citral. Nerol + NADP+ <=> cis-Citral + NADPH + H+ (R08083, EC 1.1.1.183). Catalysed by alcohol/geraniol dehydrogenase (NADP+): MJO57_22055.

The pathway described above: Pinene, camphor and geraniol degradation - Endozoicomonas sp. SCSIO W0465
KEGG pathway enw00907
Class: Metabolism > Metabolism of terpenoids and polyketides
